Pathway: Lysine biosynthesis - Flavobacterium nackdongense
KEGG pathway fnk00300
Organism: Flavobacterium nackdongense (Prokaryotes > Bacteria > Bacteroidota > Flavobacterium)
Derived from the reference map by orthology, which does not show that the pathway is active here.
Class: Metabolism > Amino acid metabolism

Lysine biosynthesis, DAP aminotransferase pathway, aspartate => lysine (module M00527, complete in this genome):
Step 1: L-Aspartate => 4-Phospho-L-aspartate. ATP + L-Aspartate <=> ADP + 4-Phospho-L-aspartate (R00480, EC 2.7.2.4). Catalysed by aspartate kinase: E1750_12790; bifunctional aspartokinase / homoserine dehydrogenase 1: thrA (E1750_04845), thrA (E1750_13000).
Step 2: 4-Phospho-L-aspartate => L-Aspartate 4-semialdehyde. L-Aspartate 4-semialdehyde + Orthophosphate + NADP+ <=> 4-Phospho-L-aspartate + NADPH + H+ (R02291, EC 1.2.1.11). Catalysed by aspartate-semialdehyde dehydrogenase: E1750_12010.
Step 3: L-Aspartate 4-semialdehyde => (2S,4S)-4-Hydroxy-2,3,4,5-tetrahydrodipicolinate. L-Aspartate 4-semialdehyde + Pyruvate <=> (2S,4S)-4-Hydroxy-2,3,4,5-tetrahydrodipicolinate + H2O (R10147, EC 4.3.3.7). Catalysed by 4-hydroxy-tetrahydrodipicolinate synthase: E1750_03775.
Step 4: (2S,4S)-4-Hydroxy-2,3,4,5-tetrahydrodipicolinate => 2,3,4,5-Tetrahydrodipicolinate. 2,3,4,5-Tetrahydrodipicolinate + NAD+ + H2O <=> (2S,4S)-4-Hydroxy-2,3,4,5-tetrahydrodipicolinate + NADH + H+ (R04198, EC 1.17.1.8). Catalysed by 4-hydroxy-tetrahydrodipicolinate reductase: dapB (E1750_06090). Alternatively: 2,3,4,5-Tetrahydrodipicolinate + NADP+ + H2O <=> (2S,4S)-4-Hydroxy-2,3,4,5-tetrahydrodipicolinate + NADPH + H+ (R04199, EC 1.17.1.8). Catalysed by 4-hydroxy-tetrahydrodipicolinate reductase: dapB.
Step 5: 2,3,4,5-Tetrahydrodipicolinate <=> LL-2,6-Diaminoheptanedioate. LL-2,6-Diaminoheptanedioate + 2-Oxoglutarate <=> 2,3,4,5-Tetrahydrodipicolinate + L-Glutamate + H2O (R07613, EC 2.6.1.83). Catalysed by LL-diaminopimelate aminotransferase: E1750_07785.
Step 6: LL-2,6-Diaminoheptanedioate <=> meso-2,6-Diaminoheptanedioate (R02735, EC 5.1.1.7). Catalysed by diaminopimelate epimerase: E1750_07065.
Step 7: meso-2,6-Diaminoheptanedioate => L-Lysine. meso-2,6-Diaminoheptanedioate <=> L-Lysine + CO2 (R00451, EC 4.1.1.20). Catalysed by diaminopimelate decarboxylase: lysA (E1750_05780).

Lysine biosynthesis, succinyl-DAP pathway, aspartate => lysine (module M00016, partly present):
Step 1: L-Aspartate => 4-Phospho-L-aspartate. Reaction R00480 (E1750_12790, thrA), as in step 1 of module M00527.
Step 2: 4-Phospho-L-aspartate => L-Aspartate 4-semialdehyde. Reaction R02291 (E1750_12010), as in step 2 of module M00527.
Step 3: L-Aspartate 4-semialdehyde => (2S,4S)-4-Hydroxy-2,3,4,5-tetrahydrodipicolinate. Reaction R10147 (E1750_03775), as in step 3 of module M00527.
Step 4: (2S,4S)-4-Hydroxy-2,3,4,5-tetrahydrodipicolinate => 2,3,4,5-Tetrahydrodipicolinate. Reaction R04198 (dapB), as in step 4 of module M00527. Alternatively: Reaction R04199 (dapB), as in step 4 of module M00527.
Step 5: 2,3,4,5-Tetrahydrodipicolinate => N-Succinyl-2-L-amino-6-oxoheptanedioate. Succinyl-CoA + 2,3,4,5-Tetrahydrodipicolinate + H2O <=> CoA + N-Succinyl-2-L-amino-6-oxoheptanedioate (R04365, EC 2.3.1.117). Catalysed by 2,3,4,5-tetrahydropyridine-2,6-dicarboxylate N-succinyltransferase: E1750_15905.
Step 6: N-Succinyl-2-L-amino-6-oxoheptanedioate <=> N-Succinyl-LL-2,6-diaminoheptanedioate. N-Succinyl-LL-2,6-diaminoheptanedioate + 2-Oxoglutarate <=> N-Succinyl-2-L-amino-6-oxoheptanedioate + L-Glutamate (R04475, EC 2.6.1.17). Catalysed by acetylornithine/N-succinyldiaminopimelate aminotransferase: E1750_04245, E1750_15410.
Step 7: N-Succinyl-LL-2,6-diaminoheptanedioate => LL-2,6-Diaminoheptanedioate. Reaction R02734. No gene is listed for this step.
Step 8: LL-2,6-Diaminoheptanedioate <=> meso-2,6-Diaminoheptanedioate. Reaction R02735 (E1750_07065), as in step 6 of module M00527.
Step 9: meso-2,6-Diaminoheptanedioate => L-Lysine. Reaction R00451 (lysA), as in step 7 of module M00527.

Further reactions:
* meso-2,6-Diaminoheptanedioate => UDP-N-acetylmuramoyl-L-alanyl-gamma-D-glutamyl-meso-2,6-diaminopimelate. ATP + UDP-N-acetylmuramoyl-L-alanyl-D-glutamate + meso-2,6-Diaminoheptanedioate <=> ADP + Orthophosphate + UDP-N-acetylmuramoyl-L-alanyl-gamma-D-glutamyl-meso-2,6-diaminopimelate (R02788, EC 6.3.2.13). Catalysed by UDP-N-acetylmuramoyl-L-alanyl-D-glutamate--2,6-diaminopimelate ligase: E1750_07885.
* UDP-N-acetylmuramoyl-L-alanyl-gamma-D-glutamyl-meso-2,6-diaminopimelate => UDP-N-acetylmuramoyl-L-alanyl-D-glutamyl-6-carboxy-L-lysyl-D-alanyl-D-alanine. ATP + UDP-N-acetylmuramoyl-L-alanyl-gamma-D-glutamyl-meso-2,6-diaminopimelate + D-Alanyl-D-alanine <=> ADP + Orthophosphate + UDP-N-acetylmuramoyl-L-alanyl-D-glutamyl-6-carboxy-L-lysyl-D-alanyl-D-alanine (R04617, EC 6.3.2.10). Catalysed by Alr-MurF fusion protein: E1750_12000; UDP-N-acetylmuramoyl-tripeptide--D-alanyl-D-alanine ligase: murF (E1750_07535).
* L-Homoserine <=> L-Aspartate 4-semialdehyde. L-Homoserine + NAD+ <=> L-Aspartate 4-semialdehyde + NADH + H+ (R01773, EC 1.1.1.3). Catalysed by bifunctional aspartokinase / homoserine dehydrogenase 1: thrA.
* L-Homoserine <=> L-Aspartate 4-semialdehyde. L-Homoserine + NADP+ <=> L-Aspartate 4-semialdehyde + NADPH + H+ (R01775, EC 1.1.1.3). Catalysed by bifunctional aspartokinase / homoserine dehydrogenase 1: thrA.

Modules complete in this genome:
* Lysine biosynthesis, DAP aminotransferase pathway, aspartate => lysine (M00527)
